Base excision repair - Schizophyllum commune
KEGG pathway scm03410
Organism: Schizophyllum commune (Eukaryotes > Fungi > Basidiomycetes > Agaricomycetes)
Derived from the reference map by orthology, which does not show that the pathway is active here.
Class: Genetic Information Processing > Replication and repair

## Genes
  SCHCODRAFT_02510193 (SCHCO_02510193): DNA glycosylase [K10773; EC 3.2.2.-, 4.2.99.18]
  SCHCODRAFT_02750120 (SCHCO_02750120): DNA glycosylase [K10773; EC 3.2.2.-, 4.2.99.18]
  SCHCODRAFT_02503158 (SCHCO_02503158): uracil-DNA glycosylase [K03648; EC 3.2.2.27]
  SCHCODRAFT_02637425 (SCHCO_02637425): DNA glycosylase [K03575; EC 3.2.2.31]
  SCHCODRAFT_02517518 (SCHCO_02517518): uncharacterized protein [K10801; EC 3.2.2.-]
  SCHCODRAFT_02497584 (SCHCO_02497584): uncharacterized protein [K20813; EC 3.2.2.29]
  SCHCODRAFT_02481697 (SCHCO_02481697): uncharacterized protein [K10771; EC 3.1.11.2]
  SCHCODRAFT_02605548 (SCHCO_02605548): AP endonuclease [K10771; EC 3.1.11.2]
  SCHCODRAFT_02606870 (SCHCO_02606870): PNK3P-domain-containing protein [K08073; EC 3.1.3.32, 2.7.1.78]
  SCHCODRAFT_02662668 (SCHCO_02662668): phospholipase D/nuclease [K10862; EC 3.1.4.-]
  SCHCODRAFT_02608746 (SCHCO_02608746): PARP-1-like protein [K28005; EC 2.4.2.30]
  SCHCODRAFT_02609443 (SCHCO_02609443): PARP-domain-containing protein [K28005; EC 2.4.2.30]
  SCHCODRAFT_02605771 (SCHCO_02605771): uncharacterized protein [K10863; EC 3.6.1.70, 3.6.1.71, 3.6.1.72]
  SCHCODRAFT_02503565 (SCHCO_02503565): uncharacterized protein [K02332; EC 2.7.7.7]
  SCHCODRAFT_02535361 (SCHCO_02535361): uncharacterized protein [K02327; EC 2.7.7.7]
  SCHCODRAFT_02695242 (SCHCO_02695242): uncharacterized protein [K02328]
  SCHCODRAFT_02619041 (SCHCO_02619041): uncharacterized protein [K03504]
  SCHCODRAFT_02619854 (SCHCO_02619854): uncharacterized protein [K03505]
  SCHCODRAFT_02695343 (SCHCO_02695343): DUF1744-domain-containing protein [K02324; EC 2.7.7.7]
  SCHCODRAFT_02500804 (SCHCO_02500804): DNA polymerase epsilon, subunit B [K02325; EC 2.7.7.7]
  SCHCODRAFT_02614728 (SCHCO_02614728): uncharacterized protein [K03506; EC 2.7.7.7]
  SCHCODRAFT_02628506 (SCHCO_02628506): proliferating cell nuclear antigen [K04802]
  SCHCODRAFT_01166149 (SCHCO_01166149): DNA replication factor C, large subunit [K10754]
  SCHCODRAFT_02490024 (SCHCO_02490024): P-loop containing nucleoside triphosphate hydrolase protein [K10755]
  SCHCODRAFT_02682841 (SCHCO_02682841): P-loop containing nucleoside triphosphate hydrolase protein [K10755]
  SCHCODRAFT_02232065 (SCHCO_02232065): P-loop containing nucleoside triphosphate hydrolase protein [K10756]
  SCHCODRAFT_02643047 (SCHCO_02643047): P-loop containing nucleoside triphosphate hydrolase protein [K10756]
  SCHCODRAFT_02590705 (SCHCO_02590705): PIN domain-like protein [K04799; EC 3.1.-.-]
  SCHCODRAFT_02616339 (SCHCO_02616339): PIN domain-like protein [K04799; EC 3.1.-.-]
  SCHCODRAFT_02160311 (SCHCO_02160311): ATP-dependent DNA ligase [K10747; EC 6.5.1.1, 6.5.1.6, 6.5.1.7]
  SCHCODRAFT_02662471 (SCHCO_02662471): S13-like H2TH domain-containing protein [K10563; EC 3.2.2.23, 4.2.99.18]
  SCHCODRAFT_01215309 (SCHCO_01215309): DNA glycosylase [K01247; EC 3.2.2.21]
